Organism: Sideroxyarcus emersonii MIZ01, genome GCF_021654335.1 (Betaproteobacteria); 5 of 5 orthologous groups of one pathway present.

- GcvP1, Glycine cleavage system protein P (pyridoxal-binding), N-terminal domain (COG0403; EC 1.4.4.2): L6418_RS12730 (WP_237247298.1, 952 aa)
  N(6)-[(R)-lipoyl]-L-lysyl-[glycine-cleavage complex H protein] + glycine + H(+) = N(6)-[(R)-S(8)-aminomethyldihydrolipoyl]-L-lysyl-[glycine-cleavage complex H protein] + CO2
- GcvP2, Glycine cleavage system protein P (pyridoxal-binding), C-terminal domain (COG1003; EC 1.4.4.2): L6418_RS12730 (WP_237247298.1, 952 aa)
  N(6)-[(R)-lipoyl]-L-lysyl-[glycine-cleavage complex H protein] + glycine + H(+) = N(6)-[(R)-S(8)-aminomethyldihydrolipoyl]-L-lysyl-[glycine-cleavage complex H protein] + CO2
- GcvT, Glycine cleavage system protein T (aminomethyltransferase) (COG0404; EC 2.1.2.10): L6418_RS12720 (WP_237247296.1, 361 aa)
  N(6)-[(R)-S(8)-aminomethyldihydrolipoyl]-L-lysyl-[protein] + (6S)-5,6,7,8-tetrahydrofolate = N(6)-[(R)-dihydrolipoyl]-L-lysyl-[protein] + (6R)-5,10-methylene-5,6,7,8-tetrahydrofolate + NH4(+)
- GcvH, Glycine cleavage system protein H (lipoate-binding) (COG0509): L6418_RS12725 (WP_237247297.1, 129 aa)
- Lpd, Dihydrolipoyl dehydrogenase (COG1249; EC 1.8.1.4): L6418_RS10915 (WP_237246950.1, 588 aa), L6418_RS11140 (WP_237246995.1, 463 aa)
  N(6)-[(R)-dihydrolipoyl]-L-lysyl-[protein] + NAD(+) = N(6)-[(R)-lipoyl]-L-lysyl-[protein] + NADH + H(+)

Pathway or system: Glycine cleavage.
